A KEGG organism pathway
Organism: Neptunomonas concharum (Prokaryotes > Bacteria > other Gammaproteobacteria > Neptunomonas)
The steps and any description are KEGG's general ones. This genome's genes are matched to them by orthology.

Reaction sequence 1
Step 1: Nitrate => Nitrite. Nitrite + Acceptor + H2O <=> Nitrate + Reduced acceptor (R00798, EC 1.7.99.-). Catalysed by nitrate reductase / nitrite oxidoreductase, alpha subunit: F0U83_12855; nitrate reductase / nitrite oxidoreductase, beta subunit: narH (F0U83_12850); assimilatory nitrate reductase catalytic subunit: F0U83_10530; nitrate reductase gamma subunit: narI (F0U83_12840). Alternatively: Nitrate + Hydroquinone <=> Nitrite + Quinone + H2O (R09497, EC 1.7.5.1). Catalysed by nitrate reductase / nitrite oxidoreductase, alpha subunit: F0U83_12855; nitrate reductase / nitrite oxidoreductase, beta subunit: narH; nitrate reductase gamma subunit: narI.
Step 2: Nitrite => Ammonia. Ammonia + 3 NAD+ + 2 H2O <=> Nitrite + 3 NADH + 3 H+ (R00787, EC 1.7.1.15, 1.7.1.4). Catalysed by nitrite reductase (NADH) large subunit: nirB (F0U83_10520); nitrite reductase (NADH) small subunit: nirD (F0U83_10525); nitrite reductase [NAD(P)H] large subunit: F0U83_10515.

Further reactions
- Nitrite => Ammonia. Ammonia + 3 NADP+ + 2 H2O <=> Nitrite + 3 NADPH + 3 H+ (R00789, EC 1.7.1.4). Catalysed by nitrite reductase [NAD(P)H] large subunit: F0U83_10515.
- Ammonia => L-Glutamine. ATP + L-Glutamate + Ammonia <=> ADP + Orthophosphate + L-Glutamine (R00253, EC 6.3.1.2). Catalysed by glutamine synthetase: F0U83_14920.
- L-Glutamate <=> Ammonia. L-Glutamate + NAD+ + H2O <=> 2-Oxoglutarate + Ammonia + NADH + H+ (R00243, EC 1.4.1.2). Catalysed by glutamate dehydrogenase: F0U83_00155, F0U83_08120.
- L-Glutamate <=> Ammonia. L-Glutamate + NADP+ + H2O <=> 2-Oxoglutarate + Ammonia + NADPH + H+ (R00248, EC 1.4.1.13). Catalysed by glutamate synthase (NADPH) large chain: gltB (F0U83_01785); glutamate synthase (NADPH) small chain: F0U83_01790.
- L-Glutamine => L-Glutamate. 2 L-Glutamate + NADP+ <=> L-Glutamine + 2-Oxoglutarate + NADPH + H+ (R00114, EC 1.4.1.13). Catalysed by glutamate synthase (NADPH) large chain: gltB; glutamate synthase (NADPH) small chain: F0U83_01790.
- CO2 => HCO3-. HCO3- + H+ <=> CO2 + H2O (R10092, EC 4.2.1.1). Catalysed by carbonic anhydrase: F0U83_12830, F0U83_14210.
- 2-Nitropropane => Nitrite. Ethylnitronate + Oxygen + Reduced FMN <=> Acetaldehyde + Nitrite + FMN + H2O (R00025, EC 1.13.12.16). Catalysed by nitronate monooxygenase: F0U83_08990, F0U83_14295.

Other genes on the map
- F0U83_12860: NarK/NasA family nitrate transporter [K02575]
- F0U83_12865: NarK/NasA family nitrate transporter [K02575]
- F0U83_12900: NarK family nitrate/nitrite MFS transporter [K02575]
- F0U83_10500: ABC transporter substrate-binding protein [K15576]
- F0U83_10505: ABC transporter permease [K15577]
- F0U83_10510: ABC transporter ATP-binding protein [K15578; EC 7.3.2.4]

This pathway is Nitrogen metabolism - Neptunomonas concharum.
KEGG pathway ncu00910
Class: Metabolism > Energy metabolism

Modules complete in this genome
- Dissimilatory nitrate reduction, nitrate => ammonia (M00530)
